A KEGG organism pathway
Organism: Acidimicrobium ferrooxidans (Prokaryotes > Bacteria > Actinomycetota > Acidimicrobium)
The steps and any description are KEGG's general ones. This genome's genes are matched to them by orthology.
Only part of this genome's gene assignments is listed here.

[Reactions]
  3-Hydroxy-3-(4-methylpent-3-en-1-yl)glutaryl-CoA => 7-Methyl-3-oxo-6-octenoyl-CoA. 3-Hydroxy-3-(4-methylpent-3-en-1-yl)glutaryl-CoA <=> 7-Methyl-3-oxo-6-octenoyl-CoA + Acetate (R08090, EC 4.1.3.4). Catalysed by hydroxymethylglutaryl-CoA lyase: Afer_1146.
  7-Methyl-3-oxo-6-octenoyl-CoA => 5-Methylhex-4-enoyl-CoA. 7-Methyl-3-oxo-6-octenoyl-CoA + CoA <=> 5-Methylhex-4-enoyl-CoA + Acetyl-CoA (R08091, EC 2.3.1.16). Catalysed by acetyl-CoA acyltransferase: Afer_0085.
  5-Methyl-3-oxo-4-hexenoyl-CoA => 3-Methylcrotonyl-CoA. 5-Methyl-3-oxo-4-hexenoyl-CoA + CoA <=> 3-Methylcrotonyl-CoA + Acetyl-CoA (R08095, EC 2.3.1.16). Catalysed by acetyl-CoA acyltransferase: Afer_0085.
  Citronellyl-CoA => Geranoyl-CoA. Citronellyl-CoA + Acceptor <=> Geranoyl-CoA + Reduced acceptor (R08089, EC 1.3.99.-). Catalysed by citronellyl-CoA dehydrogenase: Afer_1029.

Name of this pathway: Pinene, camphor and geraniol degradation - Acidimicrobium ferrooxidans
KEGG pathway afo00907
Class: Metabolism > Metabolism of terpenoids and polyketides
